# Ubiquinone and other terpenoid-quinone biosynthesis - Mycobacterium shottsii
KEGG pathway msho00130
Organism: Mycobacterium shottsii (Prokaryotes > Bacteria > Actinomycetota > Mycobacterium)
The steps and any description are KEGG's general ones. This genome's genes are matched to them by orthology.
Class: Metabolism > Metabolism of cofactors and vitamins

Ubiquinone (UQ), also called coenzyme Q, and plastoquinone (PQ) are electron carriers in oxidative phosphorylation and photosynthesis, respectively. The quinoid nucleus of ubiquinone is derived from the shikimate pathway; 4-hydroxybenzoate is directly formed from chorismate in bacteria, while it can be formed from either chorismate or tyrosine in yeast. The following biosynthesis of terpenoid moiety involves reactions of prenylation, decarboxylation, and three hydroxylations alternating with three methylations. The order of these reactions are somewhat different between bacteria and yeast. Phylloquinone (vitamin K1), menaquinone (vitamin K2), and tocopherol (vitamin E) are fat-soluble vitamins. Phylloquinone is a compound present in all photosynthetic plants serving as a cofactor for photosystem I-mediated electron transport. Menaquinone is an obligatory component of the electron-transfer pathway in bacteria.

Menaquinone biosynthesis, chorismate (+ polyprenyl-PP) => menaquinol (module M00116, partly present)
(1) Chorismate <=> Isochorismate (R01717, EC 5.4.4.2). Catalysed by isochorismate synthase: entC (MSHO_59630).
(2) Isochorismate => 2-Succinyl-5-enolpyruvyl-6-hydroxy-3-cyclohexene-1-carboxylate. Isochorismate + 2-Oxoglutarate <=> 2-Succinyl-5-enolpyruvyl-6-hydroxy-3-cyclohexene-1-carboxylate + CO2 (R08165, EC 2.2.1.9). Catalysed by 2-succinyl-5-enolpyruvyl-6-hydroxy-3-cyclohexene-1-carboxylate synthase: menD (MSHO_26610).
(3) 2-Succinyl-5-enolpyruvyl-6-hydroxy-3-cyclohexene-1-carboxylate => (1R,6R)-6-Hydroxy-2-succinylcyclohexa-2,4-diene-1-carboxylate. Reaction R08166. No gene is listed for this step.
(4) (1R,6R)-6-Hydroxy-2-succinylcyclohexa-2,4-diene-1-carboxylate => 2-Succinylbenzoate. 2-Succinylbenzoate + H2O <=> (1R,6R)-6-Hydroxy-2-succinylcyclohexa-2,4-diene-1-carboxylate (R04031, EC 4.2.1.113). Catalysed by o-succinylbenzoate synthase: menC (MSHO_26590).
(5) 2-Succinylbenzoate => 2-Succinylbenzoyl-CoA. ATP + 2-Succinylbenzoate + CoA <=> AMP + Diphosphate + 2-Succinylbenzoyl-CoA (R04030, EC 6.2.1.26). Catalysed by o-succinylbenzoate---CoA ligase: menE (MSHO_26480).
(6) 2-Succinylbenzoyl-CoA <=> 1,4-Dihydroxy-2-naphthoyl-CoA. 2-Succinylbenzoyl-CoA <=> 1,4-Dihydroxy-2-naphthoyl-CoA + H2O (R07263, EC 4.1.3.36). Catalysed by naphthoate synthase: menB (MSHO_26550).
(7) 1,4-Dihydroxy-2-naphthoyl-CoA => 1,4-Dihydroxy-2-naphthoate. 1,4-Dihydroxy-2-naphthoyl-CoA + H2O <=> 1,4-Dihydroxy-2-naphthoate + CoA (R07262, EC 3.1.2.28). Catalysed by 1,4-dihydroxy-2-naphthoyl-CoA hydrolase: MSHO_40640.
(8) 1,4-Dihydroxy-2-naphthoate + all-trans-Polyprenyl diphosphate => Demethylmenaquinol. all-trans-Polyprenyl diphosphate + 1,4-Dihydroxy-2-naphthoate <=> Demethylmenaquinol + Diphosphate + CO2 (R10757, EC 2.5.1.74). Catalysed by 1,4-dihydroxy-2-naphthoate polyprenyltransferase: menA (MSHO_26390).
(9) Demethylmenaquinol => Menaquinol. Demethylmenaquinol + S-Adenosyl-L-methionine <=> Menaquinol + S-Adenosyl-L-homocysteine (R09736, EC 2.1.1.163). Catalysed by demethylmenaquinone methyltransferase / 2-methoxy-6-polyprenyl-1,4-benzoquinol methylase: menG (MSHO_26670).

Further reactions
  2,3-Dimethyl-5-phytylquinol <=> gamma-Tocopherol (R07502, EC 5.5.1.24). Catalysed by tocopherol cyclase: MSHO_48460.
  2-Methyl-6-phytylquinol <=> delta-Tocopherol (R07503, EC 5.5.1.24). Catalysed by tocopherol cyclase: MSHO_48460.
  6-Geranylgeranyl-2,3-dimethylbenzene-1,4-diol => gamma-Tocotrienol. gamma-Tocotrienol <=> 6-Geranylgeranyl-2,3-dimethylbenzene-1,4-diol (R10624, EC 5.5.1.24). Catalysed by tocopherol cyclase: MSHO_48460.
  6-Geranylgeranyl-2-methylbenzene-1,4-diol => delta-Tocotrienol. delta-Tocotrienol <=> 6-Geranylgeranyl-2-methylbenzene-1,4-diol (R10623, EC 5.5.1.24). Catalysed by tocopherol cyclase: MSHO_48460.
  2-Methoxy-6-all-trans-polyprenyl-1,4-benzoquinol => 5-Methoxy-2-methyl-3-(all-trans-polyprenyl)benzene-1,4-diol. S-Adenosyl-L-methionine + 2-Methoxy-6-all-trans-polyprenyl-1,4-benzoquinol <=> S-Adenosyl-L-homocysteine + 5-Methoxy-2-methyl-3-(all-trans-polyprenyl)benzene-1,4-diol (R09737, EC 2.1.1.201). Catalysed by demethylmenaquinone methyltransferase / 2-methoxy-6-polyprenyl-1,4-benzoquinol methylase: menG.
  Chorismate <=> 4-Hydroxybenzoate. 4-Hydroxybenzoate + Pyruvate <=> Chorismate (R01302, EC 4.1.3.40). Catalysed by chorismate lyase: MSHO_49820, MSHO_54830, MSHO_58760.
  Phylloquinone => Phylloquinol. Phylloquinone + NADH + H+ <=> Phylloquinol + NAD+ (R03816, EC 1.6.5.2). Catalysed by NAD(P)H dehydrogenase (quinone): wrbA (MSHO_55320).
  Menaquinone => Menaquinol. Menaquinone + H+ + NADH <=> Menaquinol + NAD+ (R02964, EC 1.6.5.2). Catalysed by NAD(P)H dehydrogenase (quinone): wrbA.
  2-Polyprenyl-6-methoxy-1,4-benzoquinone + S-Adenosyl-L-methionine <=> 2-Polyprenyl-3-methyl-6-methoxy-1,4-benzoquinone + S-Adenosyl-L-homocysteine (R08774). Catalysed by demethylmenaquinone methyltransferase / 2-methoxy-6-polyprenyl-1,4-benzoquinol methylase: menG.

Compounds on the reference map, across all species
L-Tyrosine; 4-Hydroxybenzoate; p-Coumaroyl-CoA; Chorismate; Geranyl diphosphate; Geranylgeranyl diphosphate; Ubiquinol; trans-Cinnamate; Homogentisate; 4-Coumarate; Menaquinone; Isochorismate; 3-(4-Hydroxyphenyl)pyruvate; Phylloquinone; alpha-Tocopherol; gamma-Tocopherol; 2-Succinylbenzoate; 4-Hydroxybenzoyl-CoA; 2-Succinylbenzoyl-CoA; Phylloquinol; 1,4-Dihydroxy-2-naphthoate; (R)-3-(4-Hydroxyphenyl)lactate; 4-(beta-D-Glucosyloxy)benzoate; all-trans-Nonaprenyl diphosphate; Phytyl diphosphate; 2-Polyprenylphenol; (1R,6R)-6-Hydroxy-2-succinylcyclohexa-2,4-diene-1-carboxylate; Menaquinol; all-trans-Polyprenyl diphosphate; 4-Hydroxy-3-polyprenylbenzoate; Vitamin K1 epoxide; Spirodilactone; Geranylhydroquinone; 2-Phytyl-1,4-naphthoquinone; delta-Tocopherol; beta-Tocopherol; alpha-Tocotrienol; beta-Tocotrienol; gamma-Tocotrienol; delta-Tocotrienol; 1,4-Dihydroxy-2-naphthoyl-CoA; 2-Methyl-6-phytylquinol; 2,3-Dimethyl-5-phytylquinol; 2-Succinyl-5-enolpyruvyl-6-hydroxy-3-cyclohexene-1-carboxylate; Plastoquinol-9; Futalosine; Dehypoxanthine futalosine; Cyclic dehypoxanthine futalosine; 1,4-Dihydroxy-6-naphthoate; Shikonin; 2-Polyprenyl-6-hydroxyphenol; 2-Polyprenyl-6-methoxyphenol; 3,4-Dihydroxy-5-polyprenylbenzoate; 3-Methoxy-4-hydroxy-5-polyprenylbenzoate; 2-Methyl-6-solanyl-1,4-benzoquinol; Geranyl-hydroxybenzoate; 3''-Hydroxy-geranylhydroquinone; Deoxyshikonin; Dihydroechinofuran; Dihydroshikonofuran; Demethylmenaquinol; 2-Methoxy-6-all-trans-polyprenyl-1,4-benzoquinol; 5-Methoxy-2-methyl-3-(all-trans-polyprenyl)benzene-1,4-diol; 2,3-Epoxymenaquinone; 6-Geranylgeranyl-2-methylbenzene-1,4-diol; 6-Geranylgeranyl-2,3-dimethylbenzene-1,4-diol; 3-[(1-Carboxyvinyl)oxy]benzoate; 6-Amino-6-deoxyfutalosine; Demethylphylloquinol; 3-Demethylubiquinol; 2-Carboxy-1,4-naphthoquinone

Related pathways
  Oxidative phosphorylation; Phenylalanine, tyrosine and tryptophan biosynthesis; Terpenoid backbone biosynthesis
